# Carbapenem biosynthesis - Sphingobium indicum UT26S
KEGG pathway sjp00332
Organism: Sphingobium indicum UT26S (Prokaryotes > Bacteria > Alphaproteobacteria > Sphingobium)
Genes are placed on KEGG's reference pathway by orthology. The organism may not use every step.
Class: Metabolism > Biosynthesis of other secondary metabolites

[Reactions]
- L-Glutamate => L-Glutamyl 5-phosphate. ATP + L-Glutamate <=> ADP + L-Glutamyl 5-phosphate (R00239, EC 2.7.2.11). Catalysed by glutamate 5-kinase: proB (SJA_C1-27250).
- L-Glutamyl 5-phosphate => L-Glutamate 5-semialdehyde. L-Glutamate 5-semialdehyde + Orthophosphate + NADP+ <=> L-Glutamyl 5-phosphate + NADPH + H+ (R03313, EC 1.2.1.41). Catalysed by glutamate-5-semialdehyde dehydrogenase: proA (SJA_C1-33790).
